GMP biosynthesis in Methanocorpusculum labreanum Z

Class: Purine metabolism. Proteins placed by automatic annotation (unreviewed entries).

Sub-pathway: GMP from XMP (L-Gln route)
Step 1 of 1: GMP synthase (glutamine-hydrolyzing) (EC 6.3.5.2). Genes: guaA (Mlab_1133, A2SSJ6)
  XMP + L-glutamine + ATP + H2O = GMP + L-glutamate + AMP + diphosphate + 2 H(+) [RHEA:11680]
